Organism: Thermotoga maritima MSB8, genome GCF_000008545.1 (Thermotogota); 10 of 12 orthologous groups of one pathway present.

- ArgJ, Glutamate N-acetyltransferase (ornithine transacetylase) (COG1364; EC 2.3.1.1;EC 2.3.1.35): TM_RS09075 (WP_004082329.1, 397 aa)
- ArgB, N-acetylglutamate kinase (COG0548; EC 2.7.2.8): TM_RS09080 (WP_004082330.1, 282 aa)
- ArgC, N-acetyl-gamma-glutamylphosphate reductase (COG0002; EC 1.2.1.38): TM_RS09070 (WP_004082328.1, 339 aa)
- ArgD, Acetylornithine aminotransferase (COG4992; EC 2.6.1.11;EC 2.6.1.17): TM_RS09085 (WP_004082331.1, 385 aa)
- ArgE, Acetylornithine deacetylase (COG0624; EC 3.5.1.16): TM_RS00620 (WP_004082717.1, 358 aa), TM_RS08480 (WP_004082184.1, 396 aa)
- CarA, Carbamoylphosphate synthase small subunit (COG0505; EC 6.3.5.5): TM_RS02870 (WP_004081322.1, 392 aa)
- CarB, Carbamoylphosphate synthase large subunit (COG0458; EC 6.3.5.5): TM_RS02865 (WP_004081324.1, 1099 aa)
- ArgF, Ornithine carbamoyltransferase (COG0078; EC 2.1.3.3): TM_RS05570 (WP_004080343.1, 313 aa)
- ArgG, Argininosuccinate synthase (COG0137; EC 6.3.4.5): TM_RS09060 (WP_004082326.1, 409 aa)
- ArgH, Argininosuccinate lyase (COG0165; EC 4.3.2.1): TM_RS09730 (WP_244261687.1, 70 aa)
Not found in this genome: ArgA (COG1246), ArgD (COG0160)

Pathway or system: Arginine biosynthesis.
